ITGA8
Organism: Canis lupus familiaris

Ligands in cell-cell communication lists:
FN1 (Fibronectin (Fragment)): listed by ConnectomeDB2025; inferred from the human pair; PMID 7559467, 7626807
MFGE8: listed by ConnectomeDB2025; inferred from the human pair; PMID 27092791
NPNT: listed by ConnectomeDB2025; inferred from the human pair; PMID 11470831
SPP1: listed by ConnectomeDB2025; inferred from the human pair; PMID 35414038
TGFB1 (Transforming growth factor beta-1 proprotein): listed by ConnectomeDB2025; inferred from the human pair; PMID 12415008
TGFB3: listed by ConnectomeDB2025; inferred from the human pair; PMID 12415008
TNC: listed by ConnectomeDB2025; inferred from the human pair; PMID 7559467
VTN: listed by ConnectomeDB2025; inferred from the human pair; PMID 7559467